244447 (GEMsforTrophicLevels): Transport reactions (part 5 of 19)
Organism: Cynoglossus semilaevis
3902 reactions and 691 genes.

reaction | equation | compartment | EC | gene rule | PMID
HMR_5758 | asparagine [extracellular] + Na+ [extracellular] + phenylalanine [cytosol] -> asparagine [cytosol] + Na+ [cytosol] + phenylalanine [extracellular] | several | - | slc7a6 | 14770309, 14770310
HMR_5687 | asparagine [cytosol] + Na+ [extracellular] + phenylalanine [extracellular] -> asparagine [extracellular] + Na+ [cytosol] + phenylalanine [cytosol] | several | - | slc7a6 | 14770309, 14770310
HMR_5759 | asparagine [extracellular] + Na+ [extracellular] + tyrosine [cytosol] -> asparagine [cytosol] + Na+ [cytosol] + tyrosine [extracellular] | several | - | slc7a6 | 14770309, 14770310
HMR_5702 | asparagine [cytosol] + Na+ [extracellular] + tyrosine [extracellular] -> asparagine [extracellular] + Na+ [cytosol] + tyrosine [cytosol] | several | - | slc7a6 | 14770309, 14770310
HMR_5760 | asparagine [extracellular] + cysteine [cytosol] + Na+ [extracellular] -> asparagine [cytosol] + cysteine [extracellular] + Na+ [cytosol] | several | - | slc7a6 or slc1a5 | 14770309, 14770310
HMR_5717 | asparagine [cytosol] + cysteine [extracellular] + Na+ [extracellular] -> asparagine [extracellular] + cysteine [cytosol] + Na+ [cytosol] | several | - | slc1a4 or slc7a6 or slc1a5 | 14770309, 14770310
HMR_5761 | asparagine [extracellular] + leucine [cytosol] + Na+ [extracellular] -> asparagine [cytosol] + leucine [extracellular] + Na+ [cytosol] | several | - | slc7a6 | 14770309, 14770310
HMR_5732 | asparagine [cytosol] + leucine [extracellular] + Na+ [extracellular] -> asparagine [extracellular] + leucine [cytosol] + Na+ [cytosol] | several | - | slc7a6 | 14770309, 14770310
HMR_5762 | asparagine [extracellular] + Na+ [extracellular] + proline [cytosol] -> asparagine [cytosol] + Na+ [cytosol] + proline [extracellular] | several | - | slc7a6 | 14770309, 14770310
HMR_5747 | asparagine [cytosol] + Na+ [extracellular] + proline [extracellular] -> asparagine [extracellular] + Na+ [cytosol] + proline [cytosol] | several | - | slc7a6 | 14770309, 14770310
HMR_5763 | asparagine [extracellular] + Na+ [extracellular] + valine [cytosol] -> asparagine [cytosol] + Na+ [cytosol] + valine [extracellular] | several | - | slc7a6 | 14770309, 14770310
HMR_5778 | asparagine [cytosol] + Na+ [extracellular] + valine [extracellular] -> asparagine [extracellular] + Na+ [cytosol] + valine [cytosol] | several | - | slc7a6 | 14770309, 14770310
HMR_5764 | asparagine [extracellular] + Na+ [extracellular] + threonine [cytosol] -> asparagine [cytosol] + Na+ [cytosol] + threonine [extracellular] | several | - | slc7a6 or slc1a5 | 14770309, 14770310
HMR_5793 | asparagine [cytosol] + Na+ [extracellular] + threonine [extracellular] -> asparagine [extracellular] + Na+ [cytosol] + threonine [cytosol] | several | - | slc7a6 or slc1a5 | 14770309, 14770310
HMR_5765 | asparagine [extracellular] + homoserine [cytosol] + Na+ [extracellular] -> asparagine [cytosol] + homoserine [extracellular] + Na+ [cytosol] | several | - | slc7a6 | 14770309, 14770310
HMR_5808 | asparagine [cytosol] + homoserine [extracellular] + Na+ [extracellular] -> asparagine [extracellular] + homoserine [cytosol] + Na+ [cytosol] | several | - | slc7a6 | 14770309, 14770310
HMR_5766 | asparagine [extracellular] + isoleucine [cytosol] + Na+ [extracellular] -> asparagine [cytosol] + isoleucine [extracellular] + Na+ [cytosol] | several | - | slc7a6 | 14770309, 14770310
HMR_5823 | asparagine [cytosol] + isoleucine [extracellular] + Na+ [extracellular] -> asparagine [extracellular] + isoleucine [cytosol] + Na+ [cytosol] | several | - | slc7a6 | 14770309, 14770310
HMR_5882 | asparagine [extracellular] + lysine [cytosol] + Na+ [extracellular] -> asparagine [cytosol] + lysine [extracellular] + Na+ [cytosol] | several | - | slc7a6 | 14770309, 14770310
HMR_5918 | asparagine [cytosol] + lysine [extracellular] -> asparagine [extracellular] + lysine [cytosol] | several | - | (LOC103379334 or LOC103379335) and slc3a1 and slc7a6 | 14770309, 14770310
HMR_5884 | asparagine [extracellular] + Na+ [extracellular] + ornithine [cytosol] -> asparagine [cytosol] + Na+ [cytosol] + ornithine [extracellular] | several | - | slc7a6 | 14770309, 14770310
HMR_5950 | asparagine [cytosol] + ornithine [extracellular] -> asparagine [extracellular] + ornithine [cytosol] | several | - | (LOC103379334 or LOC103379335) and slc3a1 and slc7a6 | 14770309, 14770310
HMR_5885 | asparagine [extracellular] + histidine [cytosol] + Na+ [extracellular] -> asparagine [cytosol] + histidine [extracellular] + Na+ [cytosol] | several | - | slc7a6 | 14770309, 14770310
HMR_5966 | asparagine [cytosol] + histidine [extracellular] -> asparagine [extracellular] + histidine [cytosol] | several | - | (LOC103379334 or LOC103379335) and slc3a1 and slc7a6 | 14770309, 14770310
HMR_5886 | asparagine [extracellular] + citrulline [cytosol] + Na+ [extracellular] -> asparagine [cytosol] + citrulline [extracellular] + Na+ [cytosol] | several | - | slc7a6 | 14770309, 14770310
HMR_5982 | asparagine [cytosol] + citrulline [extracellular] -> asparagine [extracellular] + citrulline [cytosol] | several | - | (LOC103379334 or LOC103379335) and slc3a1 and slc7a6 | 14770309, 14770310
HMR_6382 | asparagine [extracellular] + H+ [cytosol] + Na+ [extracellular] -> asparagine [cytosol] + H+ [extracellular] + Na+ [cytosol] | several | - | slc38a4 or slc38a2 or LOC103385366 | 12845534
HMR_5096 | asparagine [cytosol] -> asparagine [mitochondria] | several | - | - | 11452978
ASNB0AT3tc: Asparagine Transport by B0At3 | asparagine [extracellular] + chloride [extracellular] + Na+ [extracellular] -> asparagine [cytosol] + chloride [cytosol] + Na+ [cytosol] | several | - | LOC103394652 and cltrn | -
HMR_4849 | citrulline [cytosol] <-> citrulline [extracellular] | several | - | slc7a2 | 14770310, 11004451, 15465786, 16082501, 17466261, 7718542, 10049700, 10072483, 10391915, 10574970, 11311135, 11389679, 11557028, 11564694, 11742812, 11827462, 12117417, 12824232, 14574404, 7690540, 9751058, 9759917, 12883891, 16288981, 1904693, 4424190, 6432599, 9868191
HMR_4995 | citrulline [extracellular] + H+ [extracellular] + ornithine [cytosol] -> citrulline [cytosol] + H+ [cytosol] + ornithine [extracellular] | several | - | - | 14770309, 14770310
HMR_5581 | citrulline [cytosol] + lysine [extracellular] <-> citrulline [extracellular] + lysine [cytosol] | several | - | slc7a6 or slc7a5 | 14770309, 14770310
HMR_5586 | citrulline [cytosol] + histidine [extracellular] <-> citrulline [extracellular] + histidine [cytosol] | several | - | slc7a6 or slc7a5 | 14770309, 14770310
HMR_5971 | citrulline [extracellular] + glycine [cytosol] -> citrulline [cytosol] + glycine [extracellular] | several | - | (LOC103379334 or LOC103379335) and slc3a1 and slc7a6 | 14770309, 14770310
HMR_5831 | citrulline [cytosol] + glycine [extracellular] + Na+ [extracellular] -> citrulline [extracellular] + glycine [cytosol] + Na+ [cytosol] | several | - | slc7a6 | 14770309, 14770310
HMR_5973 | citrulline [extracellular] + glutamine [cytosol] -> citrulline [cytosol] + glutamine [extracellular] | several | - | (LOC103379334 or LOC103379335) and slc3a1 and slc7a6 | 14770309, 14770310
HMR_5841 | citrulline [cytosol] + glutamine [extracellular] + Na+ [extracellular] -> citrulline [extracellular] + glutamine [cytosol] + Na+ [cytosol] | several | - | slc7a6 | 14770309, 14770310
HMR_5974 | citrulline [extracellular] + serine [cytosol] -> citrulline [cytosol] + serine [extracellular] | several | - | (LOC103379334 or LOC103379335) and slc3a1 and slc7a6 | 14770309, 14770310
HMR_5846 | citrulline [cytosol] + Na+ [extracellular] + serine [extracellular] -> citrulline [extracellular] + Na+ [cytosol] + serine [cytosol] | several | - | slc7a6 | 14770309, 14770310
HMR_5975 | citrulline [extracellular] + methionine [cytosol] -> citrulline [cytosol] + methionine [extracellular] | several | - | (LOC103379334 or LOC103379335) and slc3a1 and slc7a6 | 14770309, 14770310
HMR_5851 | citrulline [cytosol] + methionine [extracellular] + Na+ [extracellular] -> citrulline [extracellular] + methionine [cytosol] + Na+ [cytosol] | several | - | slc7a6 | 14770309, 14770310
HMR_5976 | citrulline [extracellular] + tryptophan [cytosol] -> citrulline [cytosol] + tryptophan [extracellular] | several | - | (LOC103379334 or LOC103379335) and slc3a1 and slc7a6 | 14770309, 14770310
HMR_5856 | citrulline [cytosol] + Na+ [extracellular] + tryptophan [extracellular] -> citrulline [extracellular] + Na+ [cytosol] + tryptophan [cytosol] | several | - | slc7a6 | 14770309, 14770310
HMR_5977 | citrulline [extracellular] + phenylalanine [cytosol] -> citrulline [cytosol] + phenylalanine [extracellular] | several | - | (LOC103379334 or LOC103379335) and slc3a1 and slc7a6 | 14770309, 14770310
HMR_5861 | citrulline [cytosol] + Na+ [extracellular] + phenylalanine [extracellular] -> citrulline [extracellular] + Na+ [cytosol] + phenylalanine [cytosol] | several | - | slc7a6 | 14770309, 14770310
HMR_5978 | citrulline [extracellular] + tyrosine [cytosol] -> citrulline [cytosol] + tyrosine [extracellular] | several | - | (LOC103379334 or LOC103379335) and slc3a1 and slc7a6 | 14770309, 14770310
HMR_5866 | citrulline [cytosol] + Na+ [extracellular] + tyrosine [extracellular] -> citrulline [extracellular] + Na+ [cytosol] + tyrosine [cytosol] | several | - | slc7a6 | 14770309, 14770310
HMR_5979 | citrulline [extracellular] + cysteine [cytosol] -> citrulline [cytosol] + cysteine [extracellular] | several | - | (LOC103379334 or LOC103379335) and slc3a1 and slc7a6 | 14770309, 14770310
HMR_5871 | citrulline [cytosol] + cysteine [extracellular] + Na+ [extracellular] -> citrulline [extracellular] + cysteine [cytosol] + Na+ [cytosol] | several | - | slc7a6 | 14770309, 14770310
HMR_5980 | citrulline [extracellular] + leucine [cytosol] -> citrulline [cytosol] + leucine [extracellular] | several | - | (LOC103379334 or LOC103379335) and slc3a1 and slc7a6 | 14770309, 14770310
HMR_5876 | citrulline [cytosol] + leucine [extracellular] + Na+ [extracellular] -> citrulline [extracellular] + leucine [cytosol] + Na+ [cytosol] | several | - | slc7a6 | 14770309, 14770310
HMR_5981 | citrulline [extracellular] + proline [cytosol] -> citrulline [cytosol] + proline [extracellular] | several | - | (LOC103379334 or LOC103379335) and slc3a1 and slc7a6 | 14770309, 14770310
HMR_5881 | citrulline [cytosol] + Na+ [extracellular] + proline [extracellular] -> citrulline [extracellular] + Na+ [cytosol] + proline [cytosol] | several | - | slc7a6 | 14770309, 14770310
HMR_5983 | citrulline [extracellular] + valine [cytosol] -> citrulline [cytosol] + valine [extracellular] | several | - | (LOC103379334 or LOC103379335) and slc3a1 and slc7a6 | 14770309, 14770310
HMR_5891 | citrulline [cytosol] + Na+ [extracellular] + valine [extracellular] -> citrulline [extracellular] + Na+ [cytosol] + valine [cytosol] | several | - | slc7a6 | 14770309, 14770310
HMR_5984 | citrulline [extracellular] + threonine [cytosol] -> citrulline [cytosol] + threonine [extracellular] | several | - | (LOC103379334 or LOC103379335) and slc3a1 and slc7a6 | 14770309, 14770310
HMR_5896 | citrulline [cytosol] + Na+ [extracellular] + threonine [extracellular] -> citrulline [extracellular] + Na+ [cytosol] + threonine [cytosol] | several | - | slc7a6 | 14770309, 14770310
HMR_5985 | citrulline [extracellular] + homoserine [cytosol] -> citrulline [cytosol] + homoserine [extracellular] | several | - | (LOC103379334 or LOC103379335) and slc3a1 and slc7a6 | 14770309, 14770310
HMR_5901 | citrulline [cytosol] + homoserine [extracellular] + Na+ [extracellular] -> citrulline [extracellular] + homoserine [cytosol] + Na+ [cytosol] | several | - | slc7a6 | 14770309, 14770310
HMR_5986 | citrulline [extracellular] + isoleucine [cytosol] -> citrulline [cytosol] + isoleucine [extracellular] | several | - | (LOC103379334 or LOC103379335) and slc3a1 and slc7a6 | 14770309, 14770310
HMR_5906 | citrulline [cytosol] + isoleucine [extracellular] + Na+ [extracellular] -> citrulline [extracellular] + isoleucine [cytosol] + Na+ [cytosol] | several | - | slc7a6 | 14770309, 14770310
r0946: Amino Acid-Polyamine-Organocation (Apc) Tcdb:2.A.3.8.15 | citrulline [cytosol] + ornithine [extracellular] <-> citrulline [extracellular] + ornithine [cytosol] | several | - | LOC103379334 or LOC103379335 | 14770309, 14770310
HMR_5579 | lysine [cytosol] + ornithine [extracellular] <-> lysine [extracellular] + ornithine [cytosol] | several | - | slc7a6 or slc7a5 | 14770309, 14770310
HMR_5071 | lysine [extracellular] -> lysine [cytosol] | several | - | slc7a1a or LOC103378156 or slc38a4 or slc7a2 or slc7a3a | 17466261, 7718542, 10049700, 10072483, 10391915, 10574970, 11004451, 11311135, 11389679, 11557028, 11564694, 11742812, 11827462, 12117417, 12824232, 14574404, 14770310, 7690540, 9751058, 9759917, 12883891, 16288981, 1904693, 4424190, 6432599, 9868191, 15465786, 16082501
HMR_5580 | histidine [cytosol] + lysine [extracellular] <-> histidine [extracellular] + lysine [cytosol] | several | - | slc7a6 or slc7a5 | 14770309, 14770310
HMR_5070 | histidine [cytosol] <-> histidine [extracellular] | several | - | ((slc7a8a or slc7a8b) and (LOC103382212 or slc3a2a)) or slc7a7 or LOC103377803 or slc43a1a or slc7a1a or slc43a2b or LOC103378156 or slc36a1 or slc7a5 or slc7a2 or slc7a3a or LOC103383308 | 14770310, 11004451, 15465786, 16082501, 17466261, 7718542, 10049700, 10072483, 10391915, 10574970, 11311135, 11389679, 11557028, 11564694, 11742812, 11827462, 12117417, 12824232, 14574404, 7690540, 9751058, 9759917, 12883891, 16288981, 1904693, 4424190, 6432599, 9868191
HMR_5333 | histidine [extracellular] + Na+ [extracellular] -> histidine [cytosol] + Na+ [cytosol] | several | - | slc38a4 or slc38a2 | 10823827, 12845534
HMR_5585 | histidine [cytosol] + ornithine [extracellular] <-> histidine [extracellular] + ornithine [cytosol] | several | - | slc7a6 or slc7a5 | 14770309, 14770310
HMR_5335 | H+ [cytosol] + histidine [extracellular] + 2 Na+ [extracellular] -> H+ [extracellular] + histidine [cytosol] + 2 Na+ [cytosol] | several | - | LOC103385719 or LOC103385914 | -
HMR_5830 | glycine [extracellular] + histidine [cytosol] + Na+ [extracellular] -> glycine [cytosol] + histidine [extracellular] + Na+ [cytosol] | several | - | slc7a6 | 14770309, 14770310
HMR_5460 | glycine [cytosol] + serine [extracellular] <-> glycine [extracellular] + serine [cytosol] | several | - | slc7a10a or LOC103382212 or slc7a5 or slc3a2a or slc7a10b | 14770309, 14770310
HMR_5320 | glycine [extracellular] + Na+ [extracellular] -> glycine [cytosol] + Na+ [cytosol] | several | - | slc6a19b or slc38a4 or slc38a2 | 12845534, 10823827, 11452978, 15632147
HMR_5461 | glycine [cytosol] + methionine [extracellular] <-> glycine [extracellular] + methionine [cytosol] | several | - | slc7a5 | 14770309, 14770310
HMR_5462 | glycine [cytosol] + tryptophan [extracellular] <-> glycine [extracellular] + tryptophan [cytosol] | several | - | slc7a5 | 14770309, 14770310
HMR_5463 | glycine [cytosol] + phenylalanine [extracellular] <-> glycine [extracellular] + phenylalanine [cytosol] | several | - | slc7a5 | 14770309, 14770310
HMR_5464 | glycine [cytosol] + tyrosine [extracellular] <-> glycine [extracellular] + tyrosine [cytosol] | several | - | slc7a5 | 14770309, 14770310
HMR_5467 | glycine [cytosol] + proline [extracellular] <-> glycine [extracellular] + proline [cytosol] | several | - | slc7a5 | 14770309, 14770310
HMR_5469 | glycine [cytosol] + valine [extracellular] <-> glycine [extracellular] + valine [cytosol] | several | - | slc7a5 | 14770309, 14770310
HMR_5470 | glycine [cytosol] + threonine [extracellular] <-> glycine [extracellular] + threonine [cytosol] | several | - | slc7a10a or LOC103382212 or slc7a5 or slc3a2a or slc7a10b | 14770309, 14770310
HMR_5471 | glycine [cytosol] + homoserine [extracellular] <-> glycine [extracellular] + homoserine [cytosol] | several | - | slc7a5 | 14770309, 14770310
HMR_5472 | glycine [cytosol] + isoleucine [extracellular] <-> glycine [extracellular] + isoleucine [cytosol] | several | - | slc7a5 | 14770309, 14770310
HMR_5588 | glutamine [cytosol] + glycine [extracellular] + Na+ [extracellular] -> glutamine [extracellular] + glycine [cytosol] + Na+ [cytosol] | several | - | slc7a6 or slc7a5 | 14770309, 14770310
HMR_5493 | glutamine [cytosol] + leucine [extracellular] <-> glutamine [extracellular] + leucine [cytosol] | several | - | slc7a5 | 14770309, 14770310
HMR_5494 | glutamine [cytosol] + proline [extracellular] <-> glutamine [extracellular] + proline [cytosol] | several | - | slc7a5 | 14770309, 14770310
HMR_5496 | glutamine [cytosol] + valine [extracellular] <-> glutamine [extracellular] + valine [cytosol] | several | - | slc7a5 | 14770309, 14770310
HMR_5497 | glutamine [cytosol] + threonine [extracellular] <-> glutamine [extracellular] + threonine [cytosol] | several | - | slc7a10a or LOC103382212 or slc7a5 or slc3a2a or slc7a10b | 14770309, 14770310
HMR_5498 | glutamine [cytosol] + homoserine [extracellular] <-> glutamine [extracellular] + homoserine [cytosol] | several | - | slc7a5 | 14770309, 14770310
HMR_5499 | glutamine [cytosol] + isoleucine [extracellular] <-> glutamine [extracellular] + isoleucine [cytosol] | several | - | slc7a5 | 14770309, 14770310
HMR_5617 | glutamine [extracellular] + glycine [cytosol] + Na+ [extracellular] -> glutamine [cytosol] + glycine [extracellular] + Na+ [cytosol] | several | - | slc7a6 or slc7a5 | 14770309, 14770310
HMR_5634 | glutamine [cytosol] + Na+ [extracellular] + serine [extracellular] -> glutamine [extracellular] + Na+ [cytosol] + serine [cytosol] | several | - | slc7a6 or slc1a5 | 14770309, 14770310
HMR_5619 | glutamine [extracellular] + Na+ [extracellular] + serine [cytosol] -> glutamine [cytosol] + Na+ [cytosol] + serine [extracellular] | several | - | slc7a6 or slc1a5 | 14770309, 14770310
HMR_5649 | glutamine [cytosol] + methionine [extracellular] + Na+ [extracellular] -> glutamine [extracellular] + methionine [cytosol] + Na+ [cytosol] | several | - | slc7a6 or slc7a5 | 14770309, 14770310
HMR_5620 | glutamine [extracellular] + methionine [cytosol] + Na+ [extracellular] -> glutamine [cytosol] + methionine [extracellular] + Na+ [cytosol] | several | - | slc7a6 or slc7a5 | 14770309, 14770310
HMR_5664 | glutamine [cytosol] + Na+ [extracellular] + tryptophan [extracellular] -> glutamine [extracellular] + Na+ [cytosol] + tryptophan [cytosol] | several | - | slc7a6 or slc7a5 | 14770309, 14770310
HMR_5621 | glutamine [extracellular] + Na+ [extracellular] + tryptophan [cytosol] -> glutamine [cytosol] + Na+ [cytosol] + tryptophan [extracellular] | several | - | slc7a6 or slc7a5 | 14770309, 14770310
HMR_5679 | glutamine [cytosol] + Na+ [extracellular] + phenylalanine [extracellular] -> glutamine [extracellular] + Na+ [cytosol] + phenylalanine [cytosol] | several | - | slc7a6 | 14770309, 14770310
HMR_5622 | glutamine [extracellular] + Na+ [extracellular] + phenylalanine [cytosol] -> glutamine [cytosol] + Na+ [cytosol] + phenylalanine [extracellular] | several | - | slc7a6 or slc7a5 | 14770309, 14770310
HMR_5694 | glutamine [cytosol] + Na+ [extracellular] + tyrosine [extracellular] -> glutamine [extracellular] + Na+ [cytosol] + tyrosine [cytosol] | several | - | slc7a6 | 14770309, 14770310
HMR_5623 | glutamine [extracellular] + Na+ [extracellular] + tyrosine [cytosol] -> glutamine [cytosol] + Na+ [cytosol] + tyrosine [extracellular] | several | - | slc7a6 or slc7a5 | 14770309, 14770310
HMR_5709 | cysteine [extracellular] + glutamine [cytosol] + Na+ [extracellular] -> cysteine [cytosol] + glutamine [extracellular] + Na+ [cytosol] | several | - | slc1a4 or slc7a6 or slc1a5 | 14770309, 14770310
HMR_5553 | cysteine [cytosol] + valine [extracellular] <-> cysteine [extracellular] + valine [cytosol] | several | - | slc7a5 | 14770309, 14770310
HMR_5554 | cysteine [cytosol] + threonine [extracellular] <-> cysteine [extracellular] + threonine [cytosol] | several | - | slc7a5 | 14770309, 14770310
HMR_5555 | cysteine [cytosol] + homoserine [extracellular] <-> cysteine [extracellular] + homoserine [cytosol] | several | - | slc7a5 | 14770309, 14770310
HMR_5556 | cysteine [cytosol] + isoleucine [extracellular] <-> cysteine [extracellular] + isoleucine [cytosol] | several | - | slc7a5 | 14770309, 14770310
HMR_5707 | cysteine [extracellular] + glycine [cytosol] + Na+ [extracellular] -> cysteine [cytosol] + glycine [extracellular] + Na+ [cytosol] | several | - | slc7a6 | 14770309, 14770310
HMR_5594 | cysteine [cytosol] + glycine [extracellular] + Na+ [extracellular] -> cysteine [extracellular] + glycine [cytosol] + Na+ [cytosol] | several | - | slc7a6 or slc7a5 | 14770309, 14770310
HMR_5710 | cysteine [extracellular] + Na+ [extracellular] + serine [cytosol] -> cysteine [cytosol] + Na+ [cytosol] + serine [extracellular] | several | - | slc1a4 or slc7a6 or slc1a5 | 14770309, 14770310
HMR_5624 | cysteine [cytosol] + glutamine [extracellular] + Na+ [extracellular] -> cysteine [extracellular] + glutamine [cytosol] + Na+ [cytosol] | several | - | slc7a6 or slc1a5 | 14770309, 14770310
HMR_5711 | cysteine [extracellular] + methionine [cytosol] + Na+ [extracellular] -> cysteine [cytosol] + methionine [extracellular] + Na+ [cytosol] | several | - | slc7a6 | 14770309, 14770310
HMR_5639 | cysteine [cytosol] + Na+ [extracellular] + serine [extracellular] -> cysteine [extracellular] + Na+ [cytosol] + serine [cytosol] | several | - | slc1a4 or slc7a6 or slc1a5 | 14770309, 14770310
HMR_5712 | cysteine [extracellular] + Na+ [extracellular] + tryptophan [cytosol] -> cysteine [cytosol] + Na+ [cytosol] + tryptophan [extracellular] | several | - | slc7a6 | 14770309, 14770310
HMR_5654 | cysteine [cytosol] + methionine [extracellular] + Na+ [extracellular] -> cysteine [extracellular] + methionine [cytosol] + Na+ [cytosol] | several | - | slc7a6 or slc7a5 | 14770309, 14770310
HMR_5713 | cysteine [extracellular] + Na+ [extracellular] + phenylalanine [cytosol] -> cysteine [cytosol] + Na+ [cytosol] + phenylalanine [extracellular] | several | - | slc7a6 | 14770309, 14770310
HMR_5669 | cysteine [cytosol] + Na+ [extracellular] + tryptophan [extracellular] -> cysteine [extracellular] + Na+ [cytosol] + tryptophan [cytosol] | several | - | slc7a6 or slc7a5 | 14770309, 14770310
HMR_5714 | cysteine [extracellular] + Na+ [extracellular] + tyrosine [cytosol] -> cysteine [cytosol] + Na+ [cytosol] + tyrosine [extracellular] | several | - | slc7a6 | 14770309, 14770310
HMR_5684 | cysteine [cytosol] + Na+ [extracellular] + phenylalanine [extracellular] -> cysteine [extracellular] + Na+ [cytosol] + phenylalanine [cytosol] | several | - | slc7a6 | 14770309, 14770310
HMR_5715 | cysteine [extracellular] + leucine [cytosol] + Na+ [extracellular] -> cysteine [cytosol] + leucine [extracellular] + Na+ [cytosol] | several | - | slc7a6 | 14770309, 14770310
HMR_5699 | cysteine [cytosol] + Na+ [extracellular] + tyrosine [extracellular] -> cysteine [extracellular] + Na+ [cytosol] + tyrosine [cytosol] | several | - | slc7a6 | 14770309, 14770310
HMR_5716 | cysteine [extracellular] + Na+ [extracellular] + proline [cytosol] -> cysteine [cytosol] + Na+ [cytosol] + proline [extracellular] | several | - | slc7a6 | 14770309, 14770310
HMR_5730 | cysteine [cytosol] + leucine [extracellular] + Na+ [extracellular] -> cysteine [extracellular] + leucine [cytosol] + Na+ [cytosol] | several | - | slc7a6 | 14770309, 14770310
HMR_5718 | cysteine [extracellular] + Na+ [extracellular] + valine [cytosol] -> cysteine [cytosol] + Na+ [cytosol] + valine [extracellular] | several | - | slc7a6 | 14770309, 14770310
HMR_5745 | cysteine [cytosol] + Na+ [extracellular] + proline [extracellular] -> cysteine [extracellular] + Na+ [cytosol] + proline [cytosol] | several | - | slc7a6 | 14770309, 14770310
HMR_5719 | cysteine [extracellular] + Na+ [extracellular] + threonine [cytosol] -> cysteine [cytosol] + Na+ [cytosol] + threonine [extracellular] | several | - | slc1a4 or slc7a6 or slc1a5 or slc7a2 | 14770309, 14770310
HMR_5775 | cysteine [cytosol] + Na+ [extracellular] + valine [extracellular] -> cysteine [extracellular] + Na+ [cytosol] + valine [cytosol] | several | - | slc7a6 | 14770309, 14770310
HMR_5720 | cysteine [extracellular] + homoserine [cytosol] + Na+ [extracellular] -> cysteine [cytosol] + homoserine [extracellular] + Na+ [cytosol] | several | - | slc7a6 | 14770309, 14770310
HMR_5790 | cysteine [cytosol] + Na+ [extracellular] + threonine [extracellular] -> cysteine [extracellular] + Na+ [cytosol] + threonine [cytosol] | several | - | slc1a4 or slc7a6 or slc1a5 | 14770309, 14770310
HMR_5721 | cysteine [extracellular] + isoleucine [cytosol] + Na+ [extracellular] -> cysteine [cytosol] + isoleucine [extracellular] + Na+ [cytosol] | several | - | slc7a6 | 14770309, 14770310
HMR_5805 | cysteine [cytosol] + homoserine [extracellular] + Na+ [extracellular] -> cysteine [extracellular] + homoserine [cytosol] + Na+ [cytosol] | several | - | slc7a6 | 14770309, 14770310
HMR_5867 | cysteine [extracellular] + lysine [cytosol] + Na+ [extracellular] -> cysteine [cytosol] + lysine [extracellular] + Na+ [cytosol] | several | - | slc7a6 | 14770309, 14770310
HMR_5820 | cysteine [cytosol] + isoleucine [extracellular] + Na+ [extracellular] -> cysteine [extracellular] + isoleucine [cytosol] + Na+ [cytosol] | several | - | slc7a6 | 14770309, 14770310
HMR_5869 | cysteine [extracellular] + Na+ [extracellular] + ornithine [cytosol] -> cysteine [cytosol] + Na+ [cytosol] + ornithine [extracellular] | several | - | slc7a6 | 14770309, 14770310
HMR_5915 | cysteine [cytosol] + lysine [extracellular] -> cysteine [extracellular] + lysine [cytosol] | several | - | (LOC103379334 or LOC103379335) and slc3a1 and slc7a6 | 14770309, 14770310
HMR_5870 | cysteine [extracellular] + histidine [cytosol] + Na+ [extracellular] -> cysteine [cytosol] + histidine [extracellular] + Na+ [cytosol] | several | - | slc7a6 | 14770309, 14770310
HMR_5947 | cysteine [cytosol] + ornithine [extracellular] -> cysteine [extracellular] + ornithine [cytosol] | several | - | (LOC103379334 or LOC103379335) and slc3a1 and slc7a6 | 14770309, 14770310
HMR_6377 | cysteine [extracellular] + Na+ [extracellular] -> cysteine [cytosol] + Na+ [cytosol] | several | - | slc1a4 or slc6a19b or slc1a5 or slc38a4 or LOC103379676 | 12845534, 10823827, 11452978, 15632147
HMR_5963 | cysteine [cytosol] + histidine [extracellular] -> cysteine [extracellular] + histidine [cytosol] | several | - | (LOC103379334 or LOC103379335) and slc3a1 and slc7a6 | 14770309, 14770310
HMR_9599 | chloride [extracellular] + cysteine [extracellular] + 2 Na+ [extracellular] -> chloride [cytosol] + cysteine [cytosol] + 2 Na+ [cytosol] | several | - | slc6a9 | -
HMR_5121 | cysteine [cytosol] -> cysteine [mitochondria] | several | - | - | 911815, 12930836, 16288981
CYSSNAT5tc: Transport of L-Cysteine with Symport of Sodium And Antiport of Proton by Snat5 Transporter | cysteine [extracellular] + H+ [cytosol] + Na+ [extracellular] <-> cysteine [cytosol] + H+ [extracellular] + Na+ [cytosol] | several | - | LOC103385366 | 12845534, 18195088
CYSB0AT3tc: Cysteine Transport by B0At3 | chloride [extracellular] + cysteine [extracellular] + Na+ [extracellular] -> chloride [cytosol] + cysteine [cytosol] + Na+ [cytosol] | several | - | LOC103394652 and cltrn | -
HMR_5840 | glutamine [extracellular] + histidine [cytosol] + Na+ [extracellular] -> glutamine [cytosol] + histidine [extracellular] + Na+ [cytosol] | several | - | slc7a6 | 14770309, 14770310
HMR_5724 | glutamine [cytosol] + leucine [extracellular] + Na+ [extracellular] -> glutamine [extracellular] + leucine [cytosol] + Na+ [cytosol] | several | - | slc7a6 | 14770309, 14770310
HMR_5625 | glutamine [extracellular] + leucine [cytosol] + Na+ [extracellular] -> glutamine [cytosol] + leucine [extracellular] + Na+ [cytosol] | several | - | slc7a6 or slc7a5 | 14770309, 14770310
HMR_5739 | glutamine [cytosol] + Na+ [extracellular] + proline [extracellular] -> glutamine [extracellular] + Na+ [cytosol] + proline [cytosol] | several | - | slc7a6 | 14770309, 14770310
HMR_5626 | glutamine [extracellular] + Na+ [extracellular] + proline [cytosol] -> glutamine [cytosol] + Na+ [cytosol] + proline [extracellular] | several | - | slc7a6 or slc7a5 | 14770309, 14770310
HMR_5769 | glutamine [cytosol] + Na+ [extracellular] + valine [extracellular] -> glutamine [extracellular] + Na+ [cytosol] + valine [cytosol] | several | - | slc7a6 | 14770309, 14770310
HMR_5628 | glutamine [extracellular] + Na+ [extracellular] + valine [cytosol] -> glutamine [cytosol] + Na+ [cytosol] + valine [extracellular] | several | - | slc7a6 or slc7a5 | 14770309, 14770310
HMR_5784 | glutamine [cytosol] + Na+ [extracellular] + threonine [extracellular] -> glutamine [extracellular] + Na+ [cytosol] + threonine [cytosol] | several | - | slc7a6 or slc1a5 | 14770309, 14770310
HMR_5629 | glutamine [extracellular] + Na+ [extracellular] + threonine [cytosol] -> glutamine [cytosol] + Na+ [cytosol] + threonine [extracellular] | several | - | slc7a6 or slc1a5 | 14770309, 14770310
HMR_5799 | glutamine [cytosol] + homoserine [extracellular] + Na+ [extracellular] -> glutamine [extracellular] + homoserine [cytosol] + Na+ [cytosol] | several | - | slc7a6 | 14770309, 14770310
HMR_5630 | glutamine [extracellular] + homoserine [cytosol] + Na+ [extracellular] -> glutamine [cytosol] + homoserine [extracellular] + Na+ [cytosol] | several | - | slc7a6 or slc7a5 | 14770309, 14770310
HMR_5814 | glutamine [cytosol] + isoleucine [extracellular] + Na+ [extracellular] -> glutamine [extracellular] + isoleucine [cytosol] + Na+ [cytosol] | several | - | slc7a6 | 14770309, 14770310
HMR_5631 | glutamine [extracellular] + isoleucine [cytosol] + Na+ [extracellular] -> glutamine [cytosol] + isoleucine [extracellular] + Na+ [cytosol] | several | - | slc7a6 or slc7a5 | 14770309, 14770310
HMR_5909 | glutamine [cytosol] + lysine [extracellular] -> glutamine [extracellular] + lysine [cytosol] | several | - | (LOC103379334 or LOC103379335) and slc3a1 and slc7a6 | 14770309, 14770310
HMR_5837 | glutamine [extracellular] + lysine [cytosol] + Na+ [extracellular] -> glutamine [cytosol] + lysine [extracellular] + Na+ [cytosol] | several | - | slc7a6 | 14770309, 14770310
HMR_5941 | glutamine [cytosol] + ornithine [extracellular] -> glutamine [extracellular] + ornithine [cytosol] | several | - | (LOC103379334 or LOC103379335) and slc3a1 and slc7a6 | 14770309, 14770310
HMR_5839 | glutamine [extracellular] + Na+ [extracellular] + ornithine [cytosol] -> glutamine [cytosol] + Na+ [cytosol] + ornithine [extracellular] | several | - | slc7a6 | 14770309, 14770310
HMR_5957 | glutamine [cytosol] + histidine [extracellular] -> glutamine [extracellular] + histidine [cytosol] | several | - | (LOC103379334 or LOC103379335) and slc3a1 and slc7a6 | 14770309, 14770310
HMR_6380 | glutamine [extracellular] + H+ [cytosol] + Na+ [extracellular] -> glutamine [cytosol] + H+ [extracellular] + Na+ [cytosol] | several | - | slc38a4 or slc38a2 or LOC103385366 | 12845534
HMR_7643 | D-alanine [cytosol] + glutamine [extracellular] <-> D-alanine [extracellular] + glutamine [cytosol] | several | - | (slc7a10a or slc7a10b) and (LOC103382212 or slc3a2a) | -
HMR_7644 | D-alanine [cytosol] + glycine [extracellular] <-> D-alanine [extracellular] + glycine [cytosol] | several | - | (slc7a10a or slc7a10b) and (LOC103382212 or slc3a2a) | -
HMR_7645 | D-alanine [extracellular] + H+ [extracellular] -> D-alanine [cytosol] + H+ [cytosol] | several | - | slc36a1 | -
HMR_7646 | D-alanine [cytosol] -> D-alanine [peroxisome] | several | - | slc36a1 | -
HMR_8688 | D-alanine [cytosol] + H+ [cytosol] <-> D-alanine [lysosome] + H+ [lysosome] | several | - | slc36a1 | -
HMR_9190 | D-alanine [extracellular] -> D-alanine [cytosol] | several | - | (slc7a10a or slc7a10b) and (LOC103382212 or slc3a2a) | -
HMR_5632 | glycine [cytosol] + Na+ [extracellular] + serine [extracellular] -> glycine [extracellular] + Na+ [cytosol] + serine [cytosol] | several | - | slc7a6 or slc7a5 | 14770309, 14770310
HMR_5589 | glycine [extracellular] + Na+ [extracellular] + serine [cytosol] -> glycine [cytosol] + Na+ [cytosol] + serine [extracellular] | several | - | slc7a6 or slc7a5 | 14770309, 14770310
HMR_5647 | glycine [cytosol] + methionine [extracellular] + Na+ [extracellular] -> glycine [extracellular] + methionine [cytosol] + Na+ [cytosol] | several | - | slc7a6 or slc7a5 | 14770309, 14770310
HMR_5590 | glycine [extracellular] + methionine [cytosol] + Na+ [extracellular] -> glycine [cytosol] + methionine [extracellular] + Na+ [cytosol] | several | - | slc7a6 or slc7a5 | 14770309, 14770310
HMR_5662 | glycine [cytosol] + Na+ [extracellular] + tryptophan [extracellular] -> glycine [extracellular] + Na+ [cytosol] + tryptophan [cytosol] | several | - | slc7a6 or slc7a5 | 14770309, 14770310
HMR_5591 | glycine [extracellular] + Na+ [extracellular] + tryptophan [cytosol] -> glycine [cytosol] + Na+ [cytosol] + tryptophan [extracellular] | several | - | slc7a6 or slc7a5 | 14770309, 14770310
HMR_5677 | glycine [cytosol] + Na+ [extracellular] + phenylalanine [extracellular] -> glycine [extracellular] + Na+ [cytosol] + phenylalanine [cytosol] | several | - | slc7a6 | 14770309, 14770310
HMR_5592 | glycine [extracellular] + Na+ [extracellular] + phenylalanine [cytosol] -> glycine [cytosol] + Na+ [cytosol] + phenylalanine [extracellular] | several | - | slc7a6 or slc7a5 | 14770309, 14770310
HMR_5692 | glycine [cytosol] + Na+ [extracellular] + tyrosine [extracellular] -> glycine [extracellular] + Na+ [cytosol] + tyrosine [cytosol] | several | - | slc7a6 | 14770309, 14770310
HMR_5593 | glycine [extracellular] + Na+ [extracellular] + tyrosine [cytosol] -> glycine [cytosol] + Na+ [cytosol] + tyrosine [extracellular] | several | - | slc7a6 or slc7a5 | 14770309, 14770310
HMR_5722 | glycine [cytosol] + leucine [extracellular] + Na+ [extracellular] -> glycine [extracellular] + leucine [cytosol] + Na+ [cytosol] | several | - | slc7a6 | 14770309, 14770310
HMR_5595 | glycine [extracellular] + leucine [cytosol] + Na+ [extracellular] -> glycine [cytosol] + leucine [extracellular] + Na+ [cytosol] | several | - | slc7a6 or slc7a5 | 14770309, 14770310
HMR_5737 | glycine [cytosol] + Na+ [extracellular] + proline [extracellular] -> glycine [extracellular] + Na+ [cytosol] + proline [cytosol] | several | - | slc7a6 | 14770309, 14770310
HMR_5596 | glycine [extracellular] + Na+ [extracellular] + proline [cytosol] -> glycine [cytosol] + Na+ [cytosol] + proline [extracellular] | several | - | slc7a6 or slc7a5 | 14770309, 14770310
HMR_5767 | glycine [cytosol] + Na+ [extracellular] + valine [extracellular] -> glycine [extracellular] + Na+ [cytosol] + valine [cytosol] | several | - | slc7a6 | 14770309, 14770310
HMR_5598 | glycine [extracellular] + Na+ [extracellular] + valine [cytosol] -> glycine [cytosol] + Na+ [cytosol] + valine [extracellular] | several | - | slc7a6 or slc7a5 | 14770309, 14770310
HMR_5782 | glycine [cytosol] + Na+ [extracellular] + threonine [extracellular] -> glycine [extracellular] + Na+ [cytosol] + threonine [cytosol] | several | - | slc7a6 | 14770309, 14770310
HMR_5599 | glycine [extracellular] + Na+ [extracellular] + threonine [cytosol] -> glycine [cytosol] + Na+ [cytosol] + threonine [extracellular] | several | - | slc7a6 or slc7a5 | 14770309, 14770310
HMR_5797 | glycine [cytosol] + homoserine [extracellular] + Na+ [extracellular] -> glycine [extracellular] + homoserine [cytosol] + Na+ [cytosol] | several | - | slc7a6 | 14770309, 14770310
HMR_5600 | glycine [extracellular] + homoserine [cytosol] + Na+ [extracellular] -> glycine [cytosol] + homoserine [extracellular] + Na+ [cytosol] | several | - | slc7a6 or slc7a5 | 14770309, 14770310
HMR_5812 | glycine [cytosol] + isoleucine [extracellular] + Na+ [extracellular] -> glycine [extracellular] + isoleucine [cytosol] + Na+ [cytosol] | several | - | slc7a6 | 14770309, 14770310
HMR_5601 | glycine [extracellular] + isoleucine [cytosol] + Na+ [extracellular] -> glycine [cytosol] + isoleucine [extracellular] + Na+ [cytosol] | several | - | slc7a6 or slc7a5 | 14770309, 14770310
HMR_5907 | glycine [cytosol] + lysine [extracellular] -> glycine [extracellular] + lysine [cytosol] | several | - | (LOC103379334 or LOC103379335) and slc3a1 and slc7a6 | 14770309, 14770310
HMR_5827 | glycine [extracellular] + lysine [cytosol] + Na+ [extracellular] -> glycine [cytosol] + lysine [extracellular] + Na+ [cytosol] | several | - | slc7a6 | 14770309, 14770310
HMR_5939 | glycine [cytosol] + ornithine [extracellular] -> glycine [extracellular] + ornithine [cytosol] | several | - | (LOC103379334 or LOC103379335) and slc3a1 and slc7a6 | 14770309, 14770310
HMR_5829 | glycine [extracellular] + Na+ [extracellular] + ornithine [cytosol] -> glycine [cytosol] + Na+ [cytosol] + ornithine [extracellular] | several | - | slc7a6 | 14770309, 14770310
HMR_5955 | glycine [cytosol] + histidine [extracellular] -> glycine [extracellular] + histidine [cytosol] | several | - | (LOC103379334 or LOC103379335) and slc3a1 and slc7a6 | 14770309, 14770310